Organism: Vibrio nereis. Proteins placed by automatic annotation (unreviewed entries).

Member: molybdopterin synthase (EC 2.8.1.12). Genes: AKJ17_14270 (A0A0M0HLP0)
  2 [molybdopterin-synthase sulfur-carrier protein]-C-terminal-Gly-aminoethanethioate + cyclic pyranopterin phosphate + H2O = molybdopterin + 2 [molybdopterin-synthase sulfur-carrier protein]-C-terminal Gly-Gly + 2 H(+) [RHEA:26333]
Member: molybdopterin molybdotransferase (EC 2.10.1.1). Genes: AKJ17_08860 (A0A0M0HN21), AKJ17_05195 (A0A0M0HQA7)
  adenylyl-molybdopterin + molybdate = Mo-molybdopterin + AMP + H(+) [RHEA:35047]
Member: GTP 3',8-cyclase (EC 4.1.99.22). Genes: moaA (AKJ17_14290, A0A0M0HLN6)
  GTP + AH2 + S-adenosyl-L-methionine = (8S)-3',8-cyclo-7,8-dihydroguanosine 5'-triphosphate + 5'-deoxyadenosine + L-methionine + A + H(+) [RHEA:49576]
Member: cyclic pyranopterin monophosphate synthase (EC 4.6.1.17). Genes: moaC (AKJ17_14280, A0A0M0HKW8)
  (8S)-3',8-cyclo-7,8-dihydroguanosine 5'-triphosphate = cyclic pyranopterin phosphate + diphosphate [RHEA:49580]
Other members. Genes: AKJ17_14275 (A0A0M0HKV3), AKJ17_14285 (A0A0M0HKZ9)

Pathway: molybdopterin biosynthesis (cofactor biosynthesis) in Vibrio nereis.
